Pyridoxal 5'-phosphate salvage in Sphingobium cupriresistens LL01

Class: Cofactor metabolism. Proteins placed by automatic annotation (unreviewed entries).

Sub-pathway: pyridoxal 5'-phosphate from pyridoxine 5'-phosphate
Step 1 of 1: pyridoxal 5'-phosphate synthase (EC 1.4.3.5). Genes: pdxH (V473_15575, A0A0J7XSG2)
  pyridoxine 5'-phosphate + O2 = pyridoxal 5'-phosphate + H2O2 [RHEA:15149]
  pyridoxamine 5'-phosphate + O2 + H2O = pyridoxal 5'-phosphate + H2O2 + NH4(+) [RHEA:15817]
